L-leucine degradation in Gossypium harknessii

Class: Amino-acid degradation. Proteins placed by automatic annotation (unreviewed entries).

Sub-pathway: (S)-3-hydroxy-3-methylglutaryl-CoA from 3-isovaleryl-CoA
Step 2 of 3: methylcrotonoyl-CoA carboxylase (EC 6.4.1.4). Genes: Gohar_003987 (A0A7J9H3N6)
  3-methylbut-2-enoyl-CoA + hydrogencarbonate + ATP = 3-methyl-(2E)-glutaconyl-CoA + ADP + phosphate + H(+) [RHEA:13589]
